Organism: Cucumis sativus
Source: MapMan bin assignment (MapMan store resource 536)

Component (1):
csav3_2g010350

GTPase component (1):
csav3_3g046990

MapMan bin: RNA processing > RNA homeostasis > NGD No-Go Decay > DOM34-HBS1 aberrant mRNA detection complex
Identifier: 16.4.7.1
Parent bin: RNA processing > RNA homeostasis > NGD No-Go Decay
Child terms with annotated genes: RNA processing > RNA homeostasis > NGD No-Go Decay > DOM34-HBS1 aberrant mRNA detection complex > component DOM34/LML1 (1); RNA processing > RNA homeostasis > NGD No-Go Decay > DOM34-HBS1 aberrant mRNA detection complex > GTPase component HBS1/SPL33/SKI7 (1)
